Path2Models BMID000000142265: Zeatin biosynthesis
Organism: Clostridium cf. saccharolyticum K10
1 reaction and 1 gene.
The model assigns no subsystems; reactions are grouped by the KEGG pathway of their KEGG reaction, so a group may be only a fragment of its pathway. Arrows are two-way because the pipeline did not curate directions.

1. delta2-isopentenyl-diphosphate:tRNA isopentenyltransferase, EC 2.5.1.75, 2.5.1.8
   Dimethylallyl diphosphate + polynucleotide <=> diphosphate(3-) + tRNA containing 6-isopentenyladenosine  (intracellular)
   Genes: CLS_26230
   KEGG R01122